Organism: Solanum lycopersicum
Source: MapMan bin assignment (MapMan store resource 539)

Genes assigned to this bin (10):
LOC101247462 Solyc10g081840 LOC101247294 LOC101259926 Solyc10g079150 LOC101246742 LOC101264750 LOC101260988 LOC101257995 LOC101248742

MapMan bin: RNA biosynthesis > transcriptional regulation > NF-Y transcription factor complex > component NF-YA
Identifier: 15.5.49.1
Parent bin: RNA biosynthesis > transcriptional regulation > NF-Y transcription factor complex
